inosine-5'-phosphate biosynthesis II in Saccharina latissima
Subsystem of 16bestgem Saccharina latissima FEMALE, a genome-scale metabolic model of Saccharina latissima. It holds 5 reactions and 6 genes.

reaction | equation | compartment | EC | gene rule | PMID
AIRCARBOXY-RXN: 1-(5-Phospho-D-ribosyl)-5-amino-4-imidazolecarboxylate carboxy-lyase | 5-amino-1-(5-phospho-D-ribosyl)imidazole-4-carboxylate + 2 H+ <-> 5-amino-1-(5-phospho-β-D-ribosyl)imidazole + CO2 | cytosol | - | S_latissima_F_contig1916_5557_1 | -
IMPCYCLOHYDROLASE-RXN: IMP 1,2-hydrolase (decyclizing) | IMP + H2O <-> 5-formamido-1-(5-phospho-D-ribosyl)-imidazole-4-carboxamide | cytosol | - | S_latissima_F_contig1434_3159_1 | -
AICARTRANSFORM-RXN: 10-Formyltetrahydrofolate:5'-phosphoribosyl-5-amino-4- | an N10-formyltetrahydrofolate + 5-amino-1-(5-phospho-D-ribosyl)imidazole-4-carboxamide <-> a tetrahydrofolate + 5-formamido-1-(5-phospho-D-ribosyl)-imidazole-4-carboxamide | cytosol | - | S_latissima_F_contig1434_3159_1 | -
SAICARSYN-RXN: 1-(5-Phosphoribosyl)-5-amino-4-carboxyimidazole:L-aspartate ligase | ATP + 5-amino-1-(5-phospho-D-ribosyl)imidazole-4-carboxylate + L-aspartate -> H+ + ADP + phosphate + 5'-phosphoribosyl-4-(N-succinocarboxamide)-5-aminoimidazole | cytosol | - | S_latissima_F_contig1916_5557_1 | -
AICARSYN-RXN: 1-(5'-Phosphoribosyl)-5-amino-4-(N-succinocarboxamide)-imidazole | 5'-phosphoribosyl-4-(N-succinocarboxamide)-5-aminoimidazole -> fumarate + 5-amino-1-(5-phospho-D-ribosyl)imidazole-4-carboxamide | cytosol | - | (S_latissima_F_contig788_15759_1) or (S_latissima_F_contig788_15758_1 and S_latissima_F_contig788_15756_1 and S_latissima_F_contig788_15757_1) or (S_latissima_F_contig788_15756_1 and S_latissima_F_contig788_15757_1) or (S_latissima_F_contig788_15756_1) | -